Molybdopterin biosynthesis in Aeromicrobium fastidiosum

Class: Cofactor biosynthesis. Proteins placed by automatic annotation (unreviewed entries).

Member: molybdopterin molybdotransferase (EC 2.10.1.1). Genes: ESP62_000195 (A0A641ATL7)
  adenylyl-molybdopterin + molybdate = Mo-molybdopterin + AMP + H(+) [RHEA:35047]
Member: GTP 3',8-cyclase (EC 4.1.99.22). Genes: moaA (ESP62_011220, A0A641AJK8)
  GTP + AH2 + S-adenosyl-L-methionine = (8S)-3',8-cyclo-7,8-dihydroguanosine 5'-triphosphate + 5'-deoxyadenosine + L-methionine + A + H(+) [RHEA:49576]
Member: cyclic pyranopterin monophosphate synthase (EC 4.6.1.17). Genes: moaC (ESP62_000190, A0A641ARW4)
  (8S)-3',8-cyclo-7,8-dihydroguanosine 5'-triphosphate = cyclic pyranopterin phosphate + diphosphate [RHEA:49580]
Other members. Genes: ESP62_000185 (A0A641APS1)
